(R)-noradrenaline biosynthesis in Marmota monax

Class: Catecholamine biosynthesis. Proteins placed by automatic annotation (unreviewed entries).

Sub-pathway: (R)-noradrenaline from dopamine
Step 1 of 1: dopamine beta-monooxygenase (EC 1.14.17.1). Genes: MONAX_5E003350 (A0A5E4AAY5)
  dopamine + 2 L-ascorbate + O2 = (R)-noradrenaline + 2 monodehydro-L-ascorbate radical + H2O [RHEA:19117]
